L-kynurenine degradation in Neobacillus bataviensis LMG 21833

Class: Amino-acid degradation. Proteins placed by automatic annotation (unreviewed entries).

Sub-pathway: L-alanine and anthranilate from L-kynurenine
Step 1 of 1: kynureninase (EC 3.7.1.3). Genes: kynU (BABA_14787, K6DF82), kynU (BABA_25221, K6DPA8)
  L-kynurenine + H2O = anthranilate + L-alanine + H(+) [RHEA:16813]
  3-hydroxy-L-kynurenine + H2O = 3-hydroxyanthranilate + L-alanine + H(+) [RHEA:25143]
